Histidine metabolism - Yersinia ruckeri YRB
KEGG pathway yru00340
Organism: Yersinia ruckeri YRB (Prokaryotes > Bacteria > Enterobacteria > Yersinia)
Projected from a reference pathway through KEGG orthologs, so not all of it need apply to this organism.
Class: Metabolism > Amino acid metabolism

Histidine biosynthesis, PRPP => histidine (module M00026, complete in this genome):
Step 1: 5-Phospho-alpha-D-ribose 1-diphosphate <=> 1-(5-Phospho-D-ribosyl)-ATP. 1-(5-Phospho-D-ribosyl)-ATP + Diphosphate <=> ATP + 5-Phospho-alpha-D-ribose 1-diphosphate (R01071, EC 2.4.2.17). Catalysed by ATP phosphoribosyltransferase: hisG (BD65_3175).
Step 2: 1-(5-Phospho-D-ribosyl)-ATP => Phosphoribosyl-AMP. 1-(5-Phospho-D-ribosyl)-ATP + H2O <=> Phosphoribosyl-AMP + Diphosphate (R04035, EC 3.6.1.31). Catalysed by phosphoribosyl-AMP cyclohydrolase / phosphoribosyl-ATP pyrophosphohydrolase: hisE (BD65_3168).
Step 3: Phosphoribosyl-AMP => 5-(5-Phospho-D-ribosylaminoformimino)-1-(5-phosphoribosyl)-imidazole-4-carboxamide. Phosphoribosyl-AMP + H2O <=> 5-(5-Phospho-D-ribosylaminoformimino)-1-(5-phosphoribosyl)-imidazole-4-carboxamide (R04037, EC 3.5.4.19). Catalysed by phosphoribosyl-AMP cyclohydrolase / phosphoribosyl-ATP pyrophosphohydrolase: hisE.
Step 4: 5-(5-Phospho-D-ribosylaminoformimino)-1-(5-phosphoribosyl)-imidazole-4-carboxamide <=> N-(5'-Phospho-D-1'-ribulosylformimino)-5-amino-1-(5''-phospho-D-ribosyl)-4-imidazolecarboxamide (R04640, EC 5.3.1.16). Catalysed by phosphoribosylformimino-5-aminoimidazole carboxamide ribotide isomerase: hisA (BD65_3170).
Step 5: N-(5'-Phospho-D-1'-ribulosylformimino)-5-amino-1-(5''-phospho-D-ribosyl)-4-imidazolecarboxamide => D-erythro-1-(Imidazol-4-yl)glycerol 3-phosphate. N-(5'-Phospho-D-1'-ribulosylformimino)-5-amino-1-(5''-phospho-D-ribosyl)-4-imidazolecarboxamide + L-Glutamine <=> D-erythro-1-(Imidazol-4-yl)glycerol 3-phosphate + 1-(5'-Phosphoribosyl)-5-amino-4-imidazolecarboxamide + L-Glutamate (R04558, EC 4.3.2.10). Catalysed by imidazole glycerol-phosphate synthase subunit HisF: hisF (BD65_3169); imidazole glycerol-phosphate synthase subunit HisH: hisH (BD65_3171).
Step 6: D-erythro-1-(Imidazol-4-yl)glycerol 3-phosphate => 3-(Imidazol-4-yl)-2-oxopropyl phosphate. D-erythro-1-(Imidazol-4-yl)glycerol 3-phosphate <=> 3-(Imidazol-4-yl)-2-oxopropyl phosphate + H2O (R03457, EC 4.2.1.19). Catalysed by imidazoleglycerol-phosphate dehydratase / histidinol-phosphatase: hisB (BD65_3172).
Step 7: 3-(Imidazol-4-yl)-2-oxopropyl phosphate <=> L-Histidinol phosphate. L-Histidinol phosphate + 2-Oxoglutarate <=> 3-(Imidazol-4-yl)-2-oxopropyl phosphate + L-Glutamate (R03243, EC 2.6.1.9). Catalysed by histidinol-phosphate aminotransferase: hisC (BD65_3173).
Step 8: L-Histidinol phosphate => L-Histidinol. L-Histidinol phosphate + H2O <=> L-Histidinol + Orthophosphate (R03013, EC 3.1.3.15). Catalysed by imidazoleglycerol-phosphate dehydratase / histidinol-phosphatase: hisB.
Step 9: L-Histidinol => L-Histidinal. L-Histidinol + NAD+ <=> L-Histidinal + NADH + H+ (R03012, EC 1.1.1.23). Catalysed by histidinol dehydrogenase: hisD (BD65_3174).
Step 10: L-Histidinal => L-Histidine. L-Histidinal + H2O + NAD+ <=> L-Histidine + NADH + H+ (R01163, EC 1.1.1.23). Catalysed by histidinol dehydrogenase: hisD.

Histidine degradation, histidine => N-formiminoglutamate => glutamate (module M00045, complete in this genome):
Step 1: L-Histidine => Urocanate. L-Histidine <=> Urocanate + Ammonia (R01168, EC 4.3.1.3). Catalysed by histidine ammonia-lyase: hutH (BD65_2064).
Step 2: Urocanate => 4-Imidazolone-5-propanoate. 4-Imidazolone-5-propanoate <=> Urocanate + H2O (R02914, EC 4.2.1.49). Catalysed by urocanate hydratase: hutU (BD65_2063).
Step 3: 4-Imidazolone-5-propanoate => N-Formimino-L-glutamate. 4-Imidazolone-5-propanoate + H2O <=> N-Formimino-L-glutamate (R02288, EC 3.5.2.7). Catalysed by imidazolonepropionase: hutI (BD65_128).
Step 4: N-Formimino-L-glutamate => N-Formyl-L-glutamate. N-Formimino-L-glutamate + H2O <=> N-Formyl-L-glutamate + Ammonia (R02286, EC 3.5.3.13). Catalysed by formimidoylglutamate deiminase: hutF (BD65_130).
Step 5: N-Formyl-L-glutamate => L-Glutamate. N-Formyl-L-glutamate + H2O <=> Formate + L-Glutamate (R00525, EC 3.5.1.68). Catalysed by N-formylglutamate deformylase: hutG (BD65_127).

Modules complete in this genome:
Histidine biosynthesis, PRPP => histidine (M00026)
Histidine degradation, histidine => N-formiminoglutamate => glutamate (M00045)
